A KEGG organism pathway
Organism: Planctobacterium marinum (Prokaryotes > Bacteria > other Gammaproteobacteria > Planctobacterium)
Genes are placed on KEGG's reference pathway by orthology. The organism may not use every step.
Only part of this genome's gene assignments is listed here.

Reaction sequence 1:
Step 1: L-Aspartate => 4-Phospho-L-aspartate. ATP + L-Aspartate <=> ADP + 4-Phospho-L-aspartate (R00480, EC 2.7.2.4). Catalysed by aspartate kinase: lysC (MACH26_18660), MACH26_26440; bifunctional aspartokinase / homoserine dehydrogenase 1: thrA (MACH26_12990).
Step 2: 4-Phospho-L-aspartate => L-Aspartate 4-semialdehyde. L-Aspartate 4-semialdehyde + Orthophosphate + NADP+ <=> 4-Phospho-L-aspartate + NADPH + H+ (R02291, EC 1.2.1.11). Catalysed by aspartate-semialdehyde dehydrogenase: asd (MACH26_29410).
Step 3: L-Aspartate 4-semialdehyde <=> L-Homoserine. L-Homoserine + NAD+ <=> L-Aspartate 4-semialdehyde + NADH + H+ (R01773, EC 1.1.1.3). Catalysed by bifunctional aspartokinase / homoserine dehydrogenase 1: thrA. Alternatively: L-Homoserine + NADP+ <=> L-Aspartate 4-semialdehyde + NADPH + H+ (R01775, EC 1.1.1.3). Catalysed by bifunctional aspartokinase / homoserine dehydrogenase 1: thrA.
Step 4: L-Homoserine => O-Phospho-L-homoserine. ATP + L-Homoserine <=> ADP + O-Phospho-L-homoserine (R01771, EC 2.7.1.39). Catalysed by homoserine kinase: thrB (MACH26_13000).
Step 5: O-Phospho-L-homoserine => L-Threonine. O-Phospho-L-homoserine + H2O <=> L-Threonine + Orthophosphate (R01466, EC 4.2.3.1). Catalysed by threonine synthase: MACH26_13010.

Reaction sequence 2:
Step 1: 3-Phospho-D-glycerate <=> 3-Phosphonooxypyruvate. 3-Phospho-D-glycerate + NAD+ <=> 3-Phosphonooxypyruvate + NADH + H+ (R01513, EC 1.1.1.95). Catalysed by D-3-phosphoglycerate dehydrogenase / 2-oxoglutarate reductase: MACH26_13500, MACH26_36820.
Step 2: 3-Phosphonooxypyruvate <=> O-Phospho-L-serine. O-Phospho-L-serine + 2-Oxoglutarate <=> 3-Phosphonooxypyruvate + L-Glutamate (R04173, EC 2.6.1.52). Catalysed by phosphoserine aminotransferase: MACH26_36830.
Step 3: O-Phospho-L-serine => L-Serine. O-Phospho-L-serine + H2O <=> L-Serine + Orthophosphate (R00582, EC 3.1.3.3). Catalysed by phosphoserine phosphatase: MACH26_27290.

Reaction sequence 3:
Step 1: Glycine + Lipoylprotein <=> [Protein]-S8-aminomethyldihydrolipoyllysine + CO2 (R03425, EC 1.4.4.2). Catalysed by glycine cleavage system P protein (glycine dehydrogenase): gcvP (MACH26_27040).
Step 2: [Protein]-S8-aminomethyldihydrolipoyllysine + Tetrahydrofolate <=> Dihydrolipoylprotein + 5,10-Methylenetetrahydrofolate + Ammonia (R04125, EC 2.1.2.10). Catalysed by glycine cleavage system T protein (aminomethyltransferase): gcvT (MACH26_27060).
Step 3: Dihydrolipoylprotein => Lipoylprotein. Dihydrolipoylprotein + NAD+ <=> Lipoylprotein + NADH + H+ (R03815, EC 1.8.1.4). Catalysed by dihydrolipoyl dehydrogenase: lpdA (MACH26_11420).
Step 4: From the substrate of step 2: Glycine + Tetrahydrofolate => Ammonia + 5,10-Methylenetetrahydrofolate. Glycine + Tetrahydrofolate + NAD+ <=> 5,10-Methylenetetrahydrofolate + Ammonia + CO2 + NADH + H+ (R01221, EC 1.4.1.27). Catalysed by glycine cleavage system P protein (glycine dehydrogenase): gcvP; dihydrolipoyl dehydrogenase: lpdA; glycine cleavage system T protein (aminomethyltransferase): gcvT; glycine cleavage system H protein: gcvH (MACH26_27050).

Further reactions:
* Glycine <=> L-Serine. 5,10-Methylenetetrahydrofolate + Glycine + H2O <=> Tetrahydrofolate + L-Serine (R00945, EC 2.1.2.1). Catalysed by glycine hydroxymethyltransferase: glyA (MACH26_30760).
* L-Serine => Pyruvate. L-Serine <=> Pyruvate + Ammonia (R00220, EC 4.3.1.17, 4.3.1.19). Catalysed by L-serine dehydratase: sdaA-2 (MACH26_19950); threonine dehydratase: ilvA (MACH26_01570), MACH26_09950.
* Glycine <=> L-2-Amino-3-oxobutanoic acid. Acetyl-CoA + Glycine <=> CoA + L-2-Amino-3-oxobutanoic acid (R00371, EC 2.3.1.29). Catalysed by glycine C-acetyltransferase: kbl (MACH26_00650).
* Glycine <=> Glyoxylate. Glycine + 2-Oxoglutarate <=> Glyoxylate + L-Glutamate (R00372, EC 2.6.1.44). Catalysed by alanine-glyoxylate transaminase / serine-glyoxylate transaminase / serine-pyruvate transaminase: agxT (MACH26_24460).
* L-Threonine => 2-Oxobutanoate. L-Threonine <=> 2-Oxobutanoate + Ammonia (R00996, EC 4.3.1.19). Catalysed by threonine dehydratase: ilvA, MACH26_09950.
* L-Threonine => L-2-Amino-3-oxobutanoic acid. L-Threonine + NAD+ <=> L-2-Amino-3-oxobutanoic acid + NADH + H+ (R01465, EC 1.1.1.103). Catalysed by threonine 3-dehydrogenase: tdh (MACH26_00660).
* L-Serine <=> Hydroxypyruvate. L-Serine + Pyruvate <=> Hydroxypyruvate + L-Alanine (R00585, EC 2.6.1.51). Catalysed by alanine-glyoxylate transaminase / serine-glyoxylate transaminase / serine-pyruvate transaminase: agxT.
* L-Serine <=> Glycine. L-Serine + Glyoxylate <=> Hydroxypyruvate + Glycine (R00588, EC 2.6.1.45). Catalysed by alanine-glyoxylate transaminase / serine-glyoxylate transaminase / serine-pyruvate transaminase: agxT.
* L-Serine <=> D-Serine (R00589, EC 5.1.1.10). Catalysed by amino-acid racemase: MACH26_10620.
* L-Serine => Phosphatidylserine. CDP-diacylglycerol + L-Serine <=> CMP + Phosphatidylserine (R01800, EC 2.7.8.8). Catalysed by CDP-diacylglycerol---serine O-phosphatidyltransferase: pssA (MACH26_27700).
* L-Serine => L-Tryptophan. L-Serine + Indoleglycerol phosphate <=> L-Tryptophan + D-Glyceraldehyde 3-phosphate + H2O (R02722, EC 4.2.1.20). Catalysed by tryptophan synthase alpha chain: trpA (MACH26_28490); tryptophan synthase beta chain: trpB1 (MACH26_28480).
* D-Glycerate <=> Hydroxypyruvate. D-Glycerate + NAD+ <=> Hydroxypyruvate + NADH + H+ (R01388, EC 1.1.1.81). Catalysed by glyoxylate/hydroxypyruvate reductase: MACH26_02540.
* D-Glycerate <=> Hydroxypyruvate. D-Glycerate + NADP+ <=> Hydroxypyruvate + NADPH + H+ (R01392, EC 1.1.1.79, 1.1.1.81). Catalysed by glyoxylate/hydroxypyruvate reductase: MACH26_02540.
* D-Glycerate => 3-Phospho-D-glycerate. ATP + D-Glycerate <=> ADP + 3-Phospho-D-glycerate (R01514, EC 2.7.1.31). Catalysed by D-glycerate 3-kinase: MACH26_24040.
* 2-Phospho-D-glycerate <=> 3-Phospho-D-glycerate (R01518, EC 5.4.2.11). Catalysed by 2,3-bisphosphoglycerate-dependent phosphoglycerate mutase: gpmA (MACH26_21170).

This pathway is Glycine, serine and threonine metabolism - Planctobacterium marinum.
KEGG pathway pmaw00260
Class: Metabolism > Amino acid metabolism

Serine is derived from 3-phospho-D-glycerate, an intermediate of glycolysis, and glycine is derived from serine. Threonine is an essential amino acid, which animals cannot synthesize. In bacteria and plants, threonine is derived from aspartate.

Modules complete in this genome:
* Serine biosynthesis, glycerate-3P => serine (M00020)
* Threonine biosynthesis, aspartate => homoserine => threonine (M00018)
* Glycine cleavage system (M00621)
